EMBL GEMs Arcobacter skirrowii L403: Threonine and Lysine Metabolism
Organism: Arcobacter skirrowii L403
12 reactions and 10 genes.
The model file names no subsystems; reactions are grouped by the subsystem or pathway that their identifiers have in BiGG, VMH, KEGG or MetaCyc, so a group may be only a fragment of its pathway.

- L-Aspartate + ATP <=> 4-Phospho-L-aspartate + ADP in the cytosol. Aspartate kinase (EC 2.7.2.4), encoded by WP_066408511.1.
- L-Aspartate 4-semialdehyde + NADP+ + Phosphate <=> 4-Phospho-L-aspartate + H+ + NADPH in the cytosol. Aspartate-semialdehyde dehydrogenase (EC 1.2.1.11), encoded by WP_066407644.1.
- L-Homoserine + NADP+ <=> L-Aspartate 4-semialdehyde + H+ + NADPH in the cytosol. Homoserine dehydrogenase (NADPH) (EC 1.1.1.3), encoded by WP_066160733.1.
- L-Aspartate 4-semialdehyde + Pyruvate => 2,3-Dihydrodipicolinate + H+ + 2 H2O in the cytosol. Dihydrodipicolinate synthase, encoded by WP_066350141.1.
- 2,3-Dihydrodipicolinate + H+ + NADPH => NADP+ + 2,3,4,5-Tetrahydrodipicolinate in the cytosol. Dihydrodipicolinate reductase (NADPH) (EC 1.3.1.26), encoded by WP_066409115.1.
- H2O + Succinyl-CoA + 2,3,4,5-Tetrahydrodipicolinate => CoA + N-Succinyl-2-L-amino-6-oxoheptanedioate in the cytosol. Tetrahydrodipicolinate succinylase (EC 2.3.1.117), encoded by WP_066407843.1.
- 2-Oxoglutarate + N-Succinyl-LL-2,6-diaminoheptanedioate <=> L-Glutamate + N-Succinyl-2-L-amino-6-oxoheptanedioate in the cytosol. Succinyldiaminopimelate transaminase (EC 2.6.1.17), encoded by WP_066409675.1.
- ATP + L-Homoserine => ADP + H+ + O-Phospho-L-homoserine in the cytosol. Homoserine kinase (EC 2.7.1.39), encoded by WP_066162807.1.
- H2O + O-Phospho-L-homoserine => Phosphate + L-Threonine in the cytosol. Threonine synthase (EC 4.2.3.1), encoded by WP_066409631.1.
- H2O + N-Succinyl-LL-2,6-diaminoheptanedioate => LL-2,6-Diaminoheptanedioate + Succinate in the cytosol. Succinyl-diaminopimelate desuccinylase (EC 3.5.1.18), no gene assigned.
- LL-2,6-Diaminoheptanedioate <=> Meso-2,6-Diaminoheptanedioate in the cytosol. Diaminopimelate epimerase (EC 5.1.1.7), no gene assigned.
- Meso-2,6-Diaminoheptanedioate + H+ => CO2 + L-Lysine in the cytosol. Diaminopimelate decarboxylase (EC 4.1.1.20), encoded by WP_066409074.1.

Genes: WP_066407644.1, WP_066408511.1, WP_066409074.1, WP_066409115.1, WP_066350141.1, WP_066160733.1, WP_066162807.1, WP_066409675.1, WP_066407843.1, WP_066409631.1